D-alanine biosynthesis in Nocardioides zeae

Class: Amino-acid biosynthesis. Proteins placed by automatic annotation (unreviewed entries).

Sub-pathway: D-alanine from L-alanine
Step 1 of 1: alanine racemase (EC 5.1.1.1). Genes: alr (G3T38_01370, A0A6P0HDM5), alr (G3T38_03850, A0A6P0HIE9)
  L-alanine = D-alanine [RHEA:20249]
